ABC transporters - Vibrio cholerae O1 O395
KEGG pathway vco02010
Organism: Vibrio cholerae O1 O395 (Prokaryotes > Bacteria > other Gammaproteobacteria > Vibrio)
Projected from a reference pathway through KEGG orthologs, so not all of it need apply to this organism.
Class: Environmental Information Processing > Membrane transport

The ATP-binding cassette (ABC) transporters form one of the largest known protein families, and are widespread in bacteria, archaea, and eukaryotes. They couple ATP hydrolysis to active transport of a wide variety of substrates such as ions, sugars, lipids, sterols, peptides, proteins, and drugs. The structure of a prokaryotic ABC transporter usually consists of three components; typically two integral membrane proteins each having six transmembrane segments, two peripheral proteins that bind and hydrolyze ATP, and a periplasmic (or lipoprotein) substrate-binding protein. Many of the genes for the three components form operons as in fact observed in many bacterial and archaeal genomes. On the other hand, in a typical eukaryotic ABC transporter, the membrane spanning protein and the ATP-binding protein are fused, forming a multi-domain protein with the membrane-spanning domain (MSD) and the nucleotide-binding domain (NBD).

## Interactions and regulation (reference wiring, genes placed by orthology)
* Sulfate/Thiosulfate is linked to the complex of cysA + cysW + cysT + cysP (relation type not given).
* Orthophosphate is linked to the complex of pstB-2/pstB-1 + pstA-2/pstA-1 + pstC-2/pstC-1 + pstS/VC0395_0427 [pstS]/VC0395_A0255 [pstS] (relation type not given).
* Tungstate is linked to the complex of VC0395_A1132 [tupC] + VC0395_A1131 [tupB] + VC0395_A1130 [tupA] (relation type not given).
* Lipopolysaccharide is linked to the complex of rfbI + rfbH (relation type not given).
* L-Arginine is linked to the complex of artP + artQ + artM + artI (relation type not given).
* Spermidine/Putrescine is linked to the complex of potA + potB + potC + potD-1 group (potD-1, potD-2, VC0395_A0234 [potD], VC0395_0132 [potD]) (relation type not given).
* Thiamine is linked to the complex of VC0395_A2117 [thiQ] + VC0395_A2118 [thiP] + tbpA (relation type not given).
* Fe3+ is linked to the complex of VC0395_0544 [afuC]/VC0395_0627 [afuC]/VC0395_A0139 [afuC] + VC0395_0626 [afuB]/VC0395_0543 [afuB]/VC0395_A0138 [afuB] + VC0395_0625 [afuA]/VC0395_0545 [afuA]/VC0395_A0137 [afuA] (relation type not given).
* Molybdate is linked to the complex of modC + modB + modA (relation type not given).
* L-Amino acid is linked to the complex of VC0395_A0972 [aapP] + VC0395_A0973 [aapM] + VC0395_A0974 [aapQ] + VC0395_A0975 [aapJ] (relation type not given).
* Lipoprotein is linked to the complex of VC0395_A1473 [lolD] + VC0395_A1472 [lolC_E_F]/VC0395_A1474 [lolC_E_F] (relation type not given).
* L-Arginine/L-Ornithine is linked to the complex of VC0395_A1455 [aotP] + VC0395_A1453 [aotQ] + VC0395_A1452 [aotM] + VC0395_A1454 [aotJ] (relation type not given).
* S-Methyl-L-cysteine is linked to the complex of VC0395_A2511 [yxeO] + VC0395_A2510 [yxeN] + VC0395_A2509 [yxeM] (relation type not given).
* Lipopolysaccharide is linked to the complex of VC0395_A2108 [lptB] + VC0395_A2081 [lptG] + VC0395_A2082 [lptF] (relation type not given).
* Heme is linked to the complex of ccmA + ccmB + ccmC (relation type not given).
* Maltose/Maltodextrin is linked to the complex of malK + malG + malF + malE (relation type not given).
* Galactose oligosaccharide/Cyclomaltodextrin/Maltodextrin is linked to malK (relation type not given).
* Melibiose/Raffinose/Isomaltotriose is linked to VC0395_0208 [msmE] (relation type not given).
* Mannitol/D-Sorbitol is linked to malK (relation type not given).
* D-Methionine is linked to the complex of VC0395_A0429 [metN] + VC0395_A0428 [metI] + yaeC (relation type not given).
* Oligopeptide is linked to the complex of oppF/VC0395_0261 [oppF] + oppD + oppC + oppB + oppA (relation type not given).
* alpha,alpha-Trehalose/Maltose is linked to malK (relation type not given).
* Phospholipid is linked to the complex of VC0395_A2102 [mlaF] + VC0395_A2101 [mlaE] + VC0395_A2099 [mlaC] + VC0395_A2100 [mlaD] + VC0395_A2098 [mlaB] (relation type not given).
* Vitamin B12 is linked to the complex of VC0395_A0865 [btuD] + VC0395_A0864 [btuC] + VC0395_A1959 [btuF] (relation type not given).
* Coelichelin/Fe-enterobactin is linked to the complex of viuP + viuD + viuC + viuG (relation type not given).
* Fe(III)hydroxamate is linked to the complex of VC0395_A2582 [fhuD] + VC0395_A2583 [fhuB] + VC0395_A2581 [fhuC] (relation type not given).
* Zinc cation is linked to the complex of znuC + znuB + znuA (relation type not given).
* Methyl beta-D-galactoside is linked to the complex of mglA + mglC + mglB (relation type not given).
* AI-2/D-Ribose/D-Xylose is linked to the complex of rbsA + VC0395_0009 [rbsC] + rbsB (relation type not given).
* sn-Glycerol 3-phosphate is linked to the complex of ugpC + ugpE + ugpA + ugpB (relation type not given).

## Genes
* cysP (VC0395_A0065): thiosulfate ABC transporter, periplasmic thiosulfate-binding protein [K02048]
* sbp (VC0395_0814): sulfate-binding protein [K23163]
* cysT (VC0395_A0066): sulfate ABC transporter, permease protein [K02046]
* cysW (VC0395_A0067): sulfate ABC transporter, permease protein [K02047]
* cysA (VC0395_A0068): sulfate ABC transporter, ATP-binding protein [K02045; EC 7.3.2.3]
* VC0395_A1130: conserved hypothetical protein [K05772]
* VC0395_A1131: ABC transporter, permease protein [K05773]
* VC0395_A1132: ABC transporter, ATP-binding protein [K06857; EC 7.3.2.6]
* modA (VC0395_0665): molybdenum ABC transporter, periplasmic molybdenum-binding protein [K02020]
* modB (VC0395_0664): molybdenum ABC transporter, permease protein [K02018]
* modC (VC0395_0663): molybdenum ABC transporter, ATP-binding protein [K02017; EC 7.3.2.5]
* VC0395_0625: iron(III) ABC transporter, periplasmic iron-compound-binding protein [K02012]
* VC0395_0545: ABC transporter, periplasmic substrate-binding protein [K02012]
* VC0395_A0137: iron(III) ABC transporter, periplasmic iron-compound-binding protein [K02012]
* VC0395_0626: iron(III) ABC transporter, permease protein [K02011]
* VC0395_0543: ABC transporter, permease protein [K02011]
* VC0395_A0138: iron(III) ABC transporter, permease protein [K02011]
* VC0395_0544: ABC transporter, ATP-binding protein [K02010; EC 7.2.2.7]
* VC0395_0627: iron(III) ABC transporter, ATP-binding protein [K02010; EC 7.2.2.7]
* VC0395_A0139: iron(III) ABC transporter, ATP-binding protein [K02010; EC 7.2.2.7]
* tbpA (VC0395_A2119): thiamine ABC transporter, periplasmic thiamin-binding protein [K02064]
* VC0395_A2118: putative thiamine ABC transporter, permease protein [K02063]
* VC0395_A2117: putative thiamine ABC transporter, ATP-binding protein [K02062; EC 7.6.2.15]
* potD-1 (VC0395_A1035): spermidine/putrescine ABC transporter, periplasmic spermidine/putrescine-binding protein [K11069]
* potD-2 (VC0395_A1036): spermidine/putrescine ABC transporter, periplasmic spermidine/putrescine-binding protein [K11069]
* VC0395_A0234: putative spermidine/putrescine ABC transporter, periplasmic spermidine/putrescine-binding protein [K11069]
* VC0395_0132: spermidine/putrescine ABC transporter, periplasmic spermidine/putrescine-binding protein [K11069]
* potC (VC0395_A1037): spermidine/putrescine ABC transporter, permease protein [K11070]
* potB (VC0395_A1038): spermidine/putrescine ABC transporter, permease protein [K11071]
* potA (VC0395_A1039): spermidine/putrescine ABC transporter, ATP-binding protein [K11072; EC 7.6.2.11]
* malE (VC0395_0294): maltose ABC transporter, periplasmic maltose-binding protein [K10108]
* malF (VC0395_0295): maltose ABC transporter, permease protein [K10109]
* malG (VC0395_0296): maltose ABC transporter, permease protein [K10110]
* malK (VC0395_0292): maltose/maltodextrin ABC transporter, ATP-binding protein [K10111; EC 7.5.2.-]
* VC0395_0208: putative extracellular solute-binding protein [K10117]
* VC0395_A2099: conserved hypothetical protein [K07323]
* VC0395_A2100: conserved hypothetical protein [K02067]
* VC0395_A2101: conserved hypothetical protein [K02066]
* VC0395_A2098: putative anti-sigma B factor antagonist [K07122]
* VC0395_A2102: ABC transporter, ATP-binding protein [K02065]
* rbsB (VC0395_0008): ribose ABC transporter, periplasmic D-ribose-binding protein [K10439]
* VC0395_0009: ribose transport system permease protein RbsC [K10440]
* rbsA (VC0395_0010): ribose ABC transporter, ATP-binding protein [K10441; EC 7.5.2.7]
* rbsD (VC0395_0011): ribose ABC transporter protein [K06726; EC 5.4.99.62]
* mglB (VC0395_A0942): D-galactose/D-glucose ABC transporter, periplasmic D-galactose/D-glucose-binding protein [K10540]
* mglC (VC0395_A0945): D-galactose/D-glucose ABC transporter, permease protein [K10541]
* mglA (VC0395_A0944): D-galactose/D-glucose ABC transporter, ATP-binding protein [K10542; EC 7.5.2.11]
* ugpB (VC0395_A1155): glycerol-3-phosphate ABC transporter, periplasmic glycerol-3-phosphate-binding protein [K05813]
* ugpA (VC0395_A1156): glycerol-3-phosphate ABC transporter, permease protein [K05814]
* ugpE (VC0395_A1157): glycerol-3-phosphate ABC transporter, permease protein [K05815]
* ugpC (VC0395_A1158): glycerol-3-phosphate ABC transporter, ATP-binding protein [K05816; EC 7.6.2.10]
* pstS (VC0395_0069): phosphate ABC transporter, periplasmic phosphate-binding protein [K02040]
* VC0395_0427: ABC transporter, periplasmic substrate-binding protein [K02040]
* VC0395_A0255: putative phosphate ABC transporter, periplasmic phosphate-binding protein [K02040]
* pstC-2 (VC0395_0068): phosphate ABC transporter, permease protein [K02037]
* pstC-1 (VC0395_A0258): phosphate ABC transporter, permease protein [K02037]
* pstA-2 (VC0395_0067): phosphate ABC transporter, permease protein [K02038]
* pstA-1 (VC0395_A0259): phosphate ABC transporter, permease protein [K02038]
* pstB-2 (VC0395_0066): phosphate ABC transporter, ATP-binding protein [K02036; EC 7.3.2.1]
* pstB-1 (VC0395_A0260): phosphate ABC transporter, ATP-binding protein [K02036; EC 7.3.2.1]
* artI (VC0395_0700): arginine ABC transporter, periplasmic arginine-binding protein [K09997]
* artM (VC0395_0698): arginine ABC transporter, permease protein [K09998]
* artQ (VC0395_0699): arginine ABC transporter, permease protein [K09999]
* artP (VC0395_0701): arginine ABC transporter, ATP-binding protein [K10000; EC 7.4.2.1]
* VC0395_A0975: amino acid ABC transporter, periplasmic amino acid-binding protein [K09969]
* VC0395_A0974: amino acid ABC transporter, permease protein [K09970]
* VC0395_A0973: amino acid ABC transporter, permease protein [K09971]
* VC0395_A0972: amino acid ABC transporter, ATP-binding protein [K09972; EC 7.4.2.1]
* VC0395_A2509: amino acid ABC transporter, periplasmic amino acid-binding protein [K16961]
* VC0395_A2510: amino acid ABC transporter, permease protein [K16962]
* VC0395_A2511: amino acid ABC transporter, ATP-binding protein [K16963]
* VC0395_A1454: amino acid ABC transporter, periplasmic amino acid-binding protein [K10022]
* VC0395_A1452: amino acid ABC transporter, permease protein [K10023]
* VC0395_A1453: amino acid ABC transporter, permease protein [K10024]
* VC0395_A1455: amino acid ABC transporter, ATP-binding protein [K10025; EC 7.4.2.1]
* yaeC (VC0395_A0427): lipoprotein YaeC [K02073]
* VC0395_A0428: ABC transporter, permease protein [K02072]
* VC0395_A0429: ABC transporter, ATP-binding protein [K02071]
* oppA (VC0395_A0609): oligopeptide ABC transporter, periplasmic oligopeptide-binding protein [K15580]
* oppB (VC0395_A0610): oligopeptide ABC transporter, permease protein [K15581]
* oppC (VC0395_A0611): oligopeptide ABC transporter, permease protein [K15582]
* oppD (VC0395_A0612): oligopeptide ABC transporter, ATP-binding protein [K15583]
* VC0395_0261: ABC transporter, ATP-binding protein [K10823]
* oppF (VC0395_A0613): oligopeptide ABC transporter, ATP-binding protein [K10823]
* sapA (VC0395_A1285): peptide ABC transporter, periplasmic peptide-binding protein [K19226]
* sapB (VC0395_A1286): peptide ABC transporter, permease protein [K19227]
* sapC (VC0395_A1287): peptide ABC transporter, permease protein [K19228]
* sapD (VC0395_A1288): peptide ABC transporter, ATP-binding protein [K19229]
* sapF (VC0395_A1289): peptide ABC transporter, ATP-binding protein [K19230]
* VC0395_0535: putative peptide ABC transporter, periplasmic peptide-binding protein [K13893]
* VC0395_0534: putative peptide ABC transporter, permease protein [K13894]
* VC0395_0533: putative peptide ABC transporter, permease protein [K13895]
* VC0395_0532: putative peptide ABC transporter, ATP-binding protein [K13896]
* viuP (VC0395_A0305): vibriobactin and enterobactin ABC transporter, periplasmic ferric vibriobactin/enterobactin-binding protein [K23185]
* viuD (VC0395_A0306): vibriobactin and enterobactin ABC transporter, permease protein [K23186]
* viuG (VC0395_A0307): vibriobactin and enterobactin ABC transporter, permease protein [K23187]
* viuC (VC0395_A0308): vibriobactin and enterobactin ABC transporter, ATP-binding protein [K23188; EC 7.2.2.17, 7.2.2.-]
* VC0395_A2582: iron(III) ABC transporter, periplasmic iron-compound-binding protein [K23227]
* VC0395_A2583: iron(III) ABC transporter, permease protein [K23228]
* VC0395_A2581: iron(III) ABC transporter, ATP-binding protein [K10829; EC 7.2.2.16]
* VC0395_A1959: conserved hypothetical protein [K06858]
* VC0395_A0864: putative vitamin B12 ABC transporter, permease protein BtuC [K06073]
* VC0395_A0865: putative vitamin B12 ABC transporter, ATP-binding protein BtuD [K06074; EC 7.6.2.8]
* znuA (VC0395_A1667): zinc ABC transporter, periplasmic zinc-binding protein [K09815]
* znuB (VC0395_A1669): zinc ABC transporter, permease protein [K09816]
* znuC (VC0395_A1668): zinc ABC transporter, ATP-binding protein [K09817; EC 7.2.2.20]
* rfbH (VC0395_A2626): lipopolysaccharide/O-antigen transport protein [K09690]
* rfbI (VC0395_A2627): lipopolysaccharide/O-antigen transport protein [K09691; EC 7.5.2.14]
* VC0395_A1472: conserved hypothetical protein [K09808]
* VC0395_A1474: conserved hypothetical protein [K09808]
* VC0395_A1473: ABC transporter, ATP-binding protein [K09810; EC 7.6.2.-]
* ccmD (VC0395_A1642): heme exporter protein D [K02196]
* ccmC (VC0395_A1643): heme exporter protein C [K02195]
* ccmB (VC0395_A1644): heme exporter protein B [K02194]
* ccmA (VC0395_A1645): heme exporter protein A [K02193; EC 7.6.2.5]
* VC0395_A2082: putative membrane protein [K07091]
* VC0395_A2081: putative membrane protein [K11720]
* VC0395_A2108: ABC transporter, ATP-binding protein [K06861; EC 7.5.2.5]
* ftsX (VC0395_A2372): cell division protein FtsX [K09811]
* ftsE (VC0395_A2373): cell division ATP-binding protein FtsE [K09812]
* msbA (VC0395_A1469): transport ATP-binding protein MsbA [K11085; EC 7.5.2.6]
* VC0395_0242: ABC transporter, ATP-binding protein [K18893]
* VC0395_A2579: putative hemolysin secretion ATP-binding protein [K18893]
* VC0395_0159: toxin secretion ATP-binding protein [K12541]
* cydC (VC0395_A0801): transport ATP-binding protein CydC [K16012]
* cydD (VC0395_A0802): transport ATP-binding protein CydD [K16013]
